Organism: Manihot esculenta
Source: MapMan bin assignment (MapMan store resource 540)

Genes assigned to this bin (4):
LOC110613758, LOC110614855, LOC110621785, LOC110623107

MapMan bin: Amino acid metabolism > amino acid degradation > cysteine > cysteine desulfhydrase
Identifier: 4.6.6.3
Parent bin: Amino acid metabolism > amino acid degradation > cysteine
